1347903.3 (emmamglass/ProbioticsAndWomensHealth): Exchange and demand reactions
Organism: Lederbergia wuyishanensis
47 reactions.

Boundary reactions, extracellular, both ways: Thiamin; L-Leucine; Tetrathionate; Phosphate; Nitrate; Na+; Nicotinamide; K+; Thyminose; Mn2+; PAN; Mg; L-Valine; Co2+; L-Proline; Pyridoxol; Deoxyadenosine; L-Phenylalanine; Riboflavin; Fe2+; L-Tryptophan; Cl-; L-Methionine; Ca2+; Deoxyuridine; L-Tyrosine; Folate; BIOT; H2O; H+; methymenaquinol 7; Nitrite; L-Alanine; L-Arginine; L-Asparagine; L-Aspartate; L-Cysteine; L-Glutamine; L-Glutamate; Glycine; L-Histidine; L-Isoleucine; L-Lysine; L-Serine; L-Threonine; D-Glucose.
Boundary reactions, cytosol, leaves the system: Biomass.